Protein modification > phosphorylation > CAMK protein kinase superfamily > SNF1-related SnRK1 kinase complex > catalytic subunit alpha
Dioscorea dumetorum, MapMan bin assignment (PLAZA 5.0)

Identifier: 18.4.5.1.1
Parent bin: Protein modification > phosphorylation > CAMK protein kinase superfamily > SNF1-related SnRK1 kinase complex

Genes assigned to this bin (5):
DDU758G0021, DDU767G0003, DDU612G0078, DDU272G0424, DDU323G0021
